Glycolysis in Mesembrinibis cayennensis

Class: Carbohydrate degradation. Proteins placed by automatic annotation (unreviewed entries).

Sub-pathway: D-glyceraldehyde 3-phosphate and glycerone phosphate from D-glucose
Step 1 of 4: hexokinase (EC 2.7.1.1); glucokinase (EC 2.7.1.2). Genes: Hk2 (MESCAY_R09956, A0A7L0P664), Hk1 (MESCAY_R04665, A0A7L0P6A7)
  D-glucose + ATP = D-glucose 6-phosphate + ADP + H(+) [RHEA:17825]
  a D-hexose + ATP = a D-hexose 6-phosphate + ADP + H(+) [RHEA:22740]
  D-fructose + ATP = D-fructose 6-phosphate + ADP + H(+) [RHEA:16125]
Step 1 of 4: hexokinase (EC 2.7.1.1); glucokinase (EC 2.7.1.2); mannokinase (EC 2.7.1.7). Genes: Hk3 (MESCAY_R11405, A0A7L0PA90), Gck (MESCAY_R01120, A0A7L0PDF9)
  D-glucose + ATP = D-glucose 6-phosphate + ADP + H(+) [RHEA:17825]
  a D-hexose + ATP = a D-hexose 6-phosphate + ADP + H(+) [RHEA:22740]
  D-fructose + ATP = D-fructose 6-phosphate + ADP + H(+) [RHEA:16125]
  D-mannose + ATP = D-mannose 6-phosphate + ADP + H(+) [RHEA:11028]
Step 2 of 4: glucose-6-phosphate isomerase (EC 5.3.1.9). Genes: Gpi (MESCAY_R03895, A0A7L0PKA9)
  alpha-D-glucose 6-phosphate = beta-D-fructose 6-phosphate [RHEA:11816]
Step 3 of 4: 6-phosphofructokinase (EC 2.7.1.11). Genes: Pfkm_0 (MESCAY_R13291, A0A7L0P7Q9), Pfkp (MESCAY_R12761, A0A7L0P8J8), Pfkm_1 (MESCAY_R13292, A0A7L0PA75), Pfkl (MESCAY_R06086, A0A7L0Q2X1)
  beta-D-fructose 6-phosphate + ATP = beta-D-fructose 1,6-bisphosphate + ADP + H(+) [RHEA:16109]
Step 4 of 4: fructose-bisphosphate aldolase (EC 4.1.2.13). Genes: Aldob (MESCAY_R11124, A0A7L0P0A0), Aldoc (MESCAY_R12435, A0A7L0PTS1)
  beta-D-fructose 1,6-bisphosphate = D-glyceraldehyde 3-phosphate + dihydroxyacetone phosphate [RHEA:14729]

Sub-pathway: D-glyceraldehyde 3-phosphate from glycerone phosphate
Step 1 of 1: triose-phosphate isomerase (EC 5.3.1.1); methylglyoxal synthase (EC 4.2.3.3). Genes: Tpi1 (MESCAY_R00575, A0A7L0PNM6)
  D-glyceraldehyde 3-phosphate = dihydroxyacetone phosphate [RHEA:18585]
  dihydroxyacetone phosphate = methylglyoxal + phosphate [RHEA:17937]

Sub-pathway: pyruvate from D-glyceraldehyde 3-phosphate
Step 1 of 5: glyceraldehyde-3-phosphate dehydrogenase (phosphorylating) (EC 1.2.1.12); glyceraldehyde-3-phosphate dehydrogenase (NAD(P)(+)) (phosphorylating) (EC 1.2.1.59). Genes: Gapdh (MESCAY_R06446, A0A7L0PBS7)
  D-glyceraldehyde 3-phosphate + phosphate + NAD(+) = (2R)-3-phospho-glyceroyl phosphate + NADH + H(+) [RHEA:10300]
  S-nitroso-L-cysteinyl-[GAPDH] + L-cysteinyl-[protein] = L-cysteinyl-[GAPDH] + S-nitroso-L-cysteinyl-[protein] [RHEA:66684]
Step 2 of 5: phosphoglycerate kinase (EC 2.7.2.3). Genes: Pgk (MESCAY_R13724, A0A7L0PVX6)
  (2R)-3-phosphoglycerate + ATP = (2R)-3-phospho-glyceroyl phosphate + ADP [RHEA:14801]
Step 4 of 5: phosphopyruvate hydratase (EC 4.2.1.11). Genes: Eno1 (MESCAY_R04830, A0A7L0PZX0)
  (2R)-2-phosphoglycerate = phosphoenolpyruvate + H2O [RHEA:10164]
Step 5 of 5: pyruvate kinase (EC 2.7.1.40). Genes: Pkm (MESCAY_R13840, A0A7L0P3J5)
  pyruvate + ATP = phosphoenolpyruvate + ADP + H(+) [RHEA:18157]

Not placed at a step:
Other members. Genes: Eno2 (MESCAY_R00576, A0A7L0PL61), Eno4 (MESCAY_R11984, A0A7L0PPU8)
